Fatty acid activation (cytosolic) in Ailuropoda melanoleuca
Subsystem of 9646 (GEMsforTrophicLevels), a genome-scale metabolic model of Ailuropoda melanoleuca. It holds 67 reactions and 16 genes.

reaction | equation | compartment | EC | gene rule | PMID
HMR_0156: Carboxylic Acid:Coa Ligase (AMP-Forming) | AMP + butyryl-CoA + PPi ⇌ ATP + butyrate + CoA | cytosol | 6.2.1.2 | ACSM3 or ACSM4 or ACSM1 or LOC100475101 or ACSM5 | -
HMR_0165: Butyrate Coenzyme A Ligase | AMP + pentanoyl-CoA + PPi ⇌ ATP + CoA + valeric acid | cytosol | 6.2.1.2 | ACSM3 or ACSM4 or ACSM1 or LOC100475101 or ACSM5 | -
HMR_0168: Butyrate Coenzyme A Ligase | AMP + hexanoyl-CoA + PPi ⇌ ATP + CoA + hexanoic acid | cytosol | 6.2.1.2 | ACSM3 or ACSM4 or ACSM1 or LOC100475101 or ACSM5 | -
HMR_0171: Butyrate Coenzyme A Ligase | AMP + heptanoyl-CoA + PPi ⇌ ATP + CoA + heptylic acid | cytosol | 6.2.1.2 | ACSM3 or ACSM4 or ACSM1 or LOC100475101 or ACSM5 | -
HMR_0174 | AMP + octanoyl-CoA + PPi ⇌ ATP + CoA + octanoic acid | cytosol | 6.2.1.2 | ACSM3 or ACSM4 or ACSM1 or LOC100475101 or ACSM5 | -
HMR_0177: Butyrate Coenzyme A Ligase | AMP + nonanoyl-CoA + PPi ⇌ ATP + CoA + nonanoic acid | cytosol | 6.2.1.2 | ACSM3 or ACSM4 or ACSM1 or LOC100475101 or ACSM5 | -
HMR_0180: Butyrate Coenzyme A Ligase | AMP + decanoyl-CoA + PPi ⇌ ATP + CoA + decanoic acid | cytosol | 6.2.1.2 | ACSM3 or ACSM4 or ACSM1 or LOC100475101 or ACSM5 | -
HMR_0184: Butyrate Coenzyme A Ligase | AMP + PPi + undecanoyl-CoA ⇌ ATP + CoA + undecylic acid | cytosol | 6.2.1.2 | ACSM3 or ACSM4 or ACSM1 or LOC100475101 or ACSM5 | -
HMR_0188: Long-Chain-Fatty-Acid Coenzyme A Ligase | AMP + lauroyl-CoA + PPi ⇌ ATP + CoA + lauric acid | cytosol | 6.2.1.3 | LOC100473059 or ACSL3 or ACSL1 or SLC27A2 or ACSBG1 or ACSL5 or MEIKIN or ACSL6 or ACSL4 | -
HMR_0192: Long-Chain-Fatty-Acid Coenzyme A Ligase | AMP + PPi + tridecanoyl-CoA ⇌ ATP + CoA + tridecylic acid | cytosol | 6.2.1.3 | LOC100473059 or ACSL3 or ACSL1 or SLC27A2 or ACSBG1 or ACSL5 or MEIKIN or ACSL6 or ACSL4 | -
HMR_0196 | AMP + myristoyl-CoA + PPi ⇌ ATP + CoA + myristic acid | cytosol | 6.2.1.3 | LOC100473059 or ACSL3 or ACSL1 or SLC27A2 or ACSBG1 or ACSL5 or MEIKIN or ACSL6 or ACSL4 | -
HMR_0200: Long-Chain-Fatty-Acid Coenzyme A Ligase | (9E)-tetradecenoic acid + ATP + CoA ⇌ (9E)-tetradecenoyl-CoA + AMP + PPi | cytosol | 6.2.1.3 | LOC100473059 or ACSL3 or ACSL1 or SLC27A2 or ACSBG1 or ACSL5 or MEIKIN or ACSL6 or ACSL4 | -
HMR_0204: Long-Chain-Fatty-Acid Coenzyme A Ligase | (7Z)-tetradecenoic acid + ATP + CoA ⇌ (7Z)-tetradecenoyl-CoA + AMP + PPi | cytosol | 6.2.1.3 | LOC100473059 or ACSL3 or ACSL1 or SLC27A2 or ACSBG1 or ACSL5 or MEIKIN or ACSL6 or ACSL4 | -
HMR_0209: Long-Chain-Fatty-Acid Coenzyme A Ligase | 5-tetradecenoyl-CoA + AMP + PPi ⇌ ATP + CoA + physeteric acid | cytosol | 6.2.1.3 | LOC100473059 or ACSL3 or ACSL1 or SLC27A2 or ACSBG1 or ACSL5 or MEIKIN or ACSL6 or ACSL4 | -
HMR_0213 | AMP + pentadecanoyl-CoA + PPi ⇌ ATP + CoA + pentadecylic acid | cytosol | 6.2.1.3 | LOC100473059 or ACSL3 or ACSL1 or SLC27A2 or ACSBG1 or ACSL5 or MEIKIN or ACSL6 or ACSL4 | -
HMR_0217 | AMP + palmitoyl-CoA + PPi ⇌ ATP + CoA + palmitate | cytosol | 6.2.1.3 | LOC100473059 or ACSL3 or ACSL1 or SLC27A2 or ACSBG1 or ACSL5 or MEIKIN or ACSL6 or ACSL4 | 8584017, 10548543, 17379924, 17681178
HMR_0226 | AMP + palmitoleoyl-CoA + PPi ⇌ ATP + CoA + palmitolate | cytosol | 6.2.1.3 | LOC100473059 or ACSL3 or ACSL1 or SLC27A2 or ACSBG1 or ACSL5 or MEIKIN or ACSL6 or ACSL4 | 8584017, 9784915, 10479480
HMR_0233: Long-Chain-Fatty-Acid Coenzyme A Ligase | 7-hexadecenoyl-CoA + AMP + PPi ⇌ 7-palmitoleic acid + ATP + CoA | cytosol | 6.2.1.3 | LOC100473059 or ACSL3 or ACSL1 or SLC27A2 or ACSBG1 or ACSL5 or MEIKIN or ACSL6 or ACSL4 | -
HMR_0237 | AMP + heptadecanoyl-CoA + PPi ⇌ ATP + CoA + margaric acid | cytosol | 6.2.1.3 | LOC100473059 or ACSL3 or ACSL1 or SLC27A2 or ACSBG1 or ACSL5 or MEIKIN or ACSL6 or ACSL4 | -
HMR_0241: Long-Chain-Fatty-Acid Coenzyme A Ligase | (10Z)-heptadecenoic acid + ATP + CoA ⇌ (10Z)-heptadecenoyl-CoA + AMP + PPi | cytosol | 6.2.1.3 | LOC100473059 or ACSL3 or ACSL1 or SLC27A2 or ACSBG1 or ACSL5 or MEIKIN or ACSL6 or ACSL4 | -
HMR_0245: Long-Chain-Fatty-Acid Coenzyme A Ligase | 9-heptadecenoyl-CoA + AMP + PPi ⇌ 9-heptadecylenic acid + ATP + CoA | cytosol | 6.2.1.3 | LOC100473059 or ACSL3 or ACSL1 or SLC27A2 or ACSBG1 or ACSL5 or MEIKIN or ACSL6 or ACSL4 | -
HMR_0249 | AMP + PPi + stearoyl-CoA ⇌ ATP + CoA + stearate | cytosol | 6.2.1.3 | LOC100473059 or ACSL3 or ACSL1 or SLC27A2 or ACSBG1 or ACSL5 or MEIKIN or ACSL6 or ACSL4 or LOC100478713 or ACOT4 | 8584017
HMR_0255: Long-Chain-Fatty-Acid Coenzyme A Ligase | (13Z)-octadecenoic acid + ATP + CoA ⇌ (13Z)-octadecenoyl-CoA + AMP + PPi | cytosol | 6.2.1.3 | LOC100473059 or ACSL3 or ACSL1 or SLC27A2 or ACSBG1 or ACSL5 or MEIKIN or ACSL6 or ACSL4 | -
HMR_0271: Long-Chain-Fatty-Acid Coenzyme A Ligase | (13Z)-octadecenoyl-CoA + AMP + PPi ⇌ (7Z)-octadecenoic acid + ATP + CoA | cytosol | 6.2.1.3 | LOC100473059 or ACSL3 or ACSL1 or SLC27A2 or ACSBG1 or ACSL5 or MEIKIN or ACSL6 or ACSL4 | -
HMR_0259 | AMP + cis-vaccenoyl-CoA + PPi ⇌ ATP + cis-vaccenic acid + CoA | cytosol | 6.2.1.3 | LOC100473059 or ACSL3 or ACSL1 or SLC27A2 or ACSBG1 or ACSL5 or MEIKIN or ACSL6 or ACSL4 | -
HMR_0263 | ATP + CoA + oleate → AMP + oleoyl-CoA + PPi | cytosol | 6.2.1.3 | LOC100473059 or ACSL3 or ACSL1 or SLC27A2 or ACSBG1 or ACSL5 or MEIKIN or ACSL6 or ACSL4 | 8584017
HMR_0267: Long-Chain-Fatty-Acid Coenzyme A Ligase | (9E)-octadecenoyl-CoA + AMP + PPi ⇌ ATP + CoA + elaidate | cytosol | 6.2.1.3 | LOC100473059 or ACSL3 or ACSL1 or SLC27A2 or ACSBG1 or ACSL5 or MEIKIN or ACSL6 or ACSL4 | -
HMR_0275 | (6Z,9Z)-octadecadienoic acid + ATP + CoA ⇌ (6Z,9Z)-octadecadienoyl-CoA + AMP + PPi | cytosol | 6.2.1.3 | LOC100473059 or ACSL3 or ACSL1 or SLC27A2 or ACSBG1 or ACSL5 or MEIKIN or ACSL6 or ACSL4 | -
HMR_0279: Long-Chain-Fatty-Acid Coenzyme A Ligase | AMP + nonadecanoyl-CoA + PPi ⇌ ATP + CoA + nonadecylic acid | cytosol | 6.2.1.3 | LOC100473059 or ACSL3 or ACSL1 or SLC27A2 or ACSBG1 or ACSL5 or MEIKIN or ACSL6 or ACSL4 | -
HMR_0283 | AMP + eicosanoyl-CoA + PPi ⇌ ATP + CoA + eicosanoate | cytosol | 6.2.1.3 | LOC100473059 or ACSL3 or ACSL1 or SLC27A2 or ACSBG1 or ACSL5 or MEIKIN or ACSL6 or ACSL4 | -
HMR_0289: Long-Chain-Fatty-Acid Coenzyme A Ligase | (13Z)-eicosenoic acid + ATP + CoA ⇌ (13Z)-eicosenoyl-CoA + AMP + PPi | cytosol | 6.2.1.3 | LOC100473059 or ACSL3 or ACSL1 or SLC27A2 or ACSBG1 or ACSL5 or MEIKIN or ACSL6 or ACSL4 | -
HMR_0293: Long-Chain-Fatty-Acid Coenzyme A Ligase | (11Z)-eicosenoyl-CoA + AMP + PPi ⇌ ATP + cis-gondoic acid + CoA | cytosol | 6.2.1.3 | LOC100473059 or ACSL3 or ACSL1 or SLC27A2 or ACSBG1 or ACSL5 or MEIKIN or ACSL6 or ACSL4 | -
HMR_0297: Long-Chain-Fatty-Acid Coenzyme A Ligase | 9-eicosenoic acid + ATP + CoA ⇌ 9-eicosenoyl-CoA + AMP + PPi | cytosol | 6.2.1.3 | LOC100473059 or ACSL3 or ACSL1 or SLC27A2 or ACSBG1 or ACSL5 or MEIKIN or ACSL6 or ACSL4 | -
HMR_0301: Long-Chain-Fatty-Acid Coenzyme A Ligase | (8Z,11Z)-eicosadienoyl-CoA + AMP + PPi ⇌ 8,11-eicosadienoic acid + ATP + CoA | cytosol | 6.2.1.3 | LOC100473059 or ACSL3 or ACSL1 or SLC27A2 or ACSBG1 or ACSL5 or MEIKIN or ACSL6 or ACSL4 | -
HMR_0305: Long-Chain-Fatty-Acid Coenzyme A Ligase | (5Z,8Z,11Z)-eicosatrienoyl-CoA + AMP + PPi ⇌ ATP + CoA + mead acid | cytosol | 6.2.1.3 | LOC100473059 or ACSL3 or ACSL1 or SLC27A2 or ACSBG1 or ACSL5 or MEIKIN or ACSL6 or ACSL4 | -
HMR_0309: Long-Chain-Fatty-Acid Coenzyme A Ligase | AMP + heneicosanoyl-CoA + PPi ⇌ ATP + CoA + henicosanoic acid | cytosol | 6.2.1.3 | LOC100473059 or ACSL3 or ACSL1 or SLC27A2 or ACSBG1 or ACSL5 or MEIKIN or ACSL6 or ACSL4 | -
HMR_0313 | AMP + docosanoyl-CoA + PPi ⇌ ATP + behenic acid + CoA | cytosol | 6.2.1.3 | LOC100473059 or ACSL3 or ACSL1 or SLC27A2 or ACSBG1 or ACSL5 or MEIKIN or ACSL6 or ACSL4 | -
HMR_0319: Long-Chain-Fatty-Acid Coenzyme A Ligase | (13Z)-docosenoyl-CoA + AMP + PPi ⇌ ATP + cis-erucic acid + CoA | cytosol | 6.2.1.3 | LOC100473059 or ACSL3 or ACSL1 or SLC27A2 or ACSBG1 or ACSL5 or MEIKIN or ACSL6 or ACSL4 | -
HMR_0323: Long-Chain-Fatty-Acid Coenzyme A Ligase | (11Z)-docosenoyl-CoA + AMP + PPi ⇌ ATP + cis-cetoleic acid + CoA | cytosol | 6.2.1.3 | LOC100473059 or ACSL3 or ACSL1 or SLC27A2 or ACSBG1 or ACSL5 or MEIKIN or ACSL6 or ACSL4 | -
HMR_0327: Long-Chain-Fatty-Acid Coenzyme A Ligase | AMP + PPi + tricosanoyl-CoA ⇌ ATP + CoA + tricosanoic acid | cytosol | 6.2.1.3 | LOC100473059 or ACSL3 or ACSL1 or SLC27A2 or ACSBG1 or ACSL5 or MEIKIN or ACSL6 or ACSL4 | -
HMR_0331 | AMP + PPi + tetracosanoyl-CoA ⇌ ATP + CoA + lignocerate | cytosol | 6.2.1.3 | LOC100473059 or ACSL3 or ACSL1 or SLC27A2 or ACSBG1 or ACSL5 or MEIKIN or ACSL6 or ACSL4 | -
HMR_0337 | (15Z)-tetracosenoyl-CoA + AMP + PPi ⇌ ATP + CoA + nervonic acid | cytosol | 6.2.1.3 | LOC100473059 or ACSL3 or ACSL1 or SLC27A2 or ACSBG1 or ACSL5 or MEIKIN or ACSL6 or ACSL4 | -
HMR_0341 | AMP + hexacosanoyl-CoA + PPi ⇌ ATP + cerotic acid + CoA | cytosol | 6.2.1.3 | LOC100473059 or ACSL3 or ACSL1 or SLC27A2 or ACSBG1 or ACSL5 or MEIKIN or ACSL6 or ACSL4 | -
HMR_0345: Long-Chain-Fatty-Acid Coenzyme A Ligase | AMP + hexacosenoyl-CoA + PPi ⇌ ATP + CoA + ximenic acid | cytosol | 6.2.1.3 | LOC100473059 or ACSL3 or ACSL1 or SLC27A2 or ACSBG1 or ACSL5 or MEIKIN or ACSL6 or ACSL4 | -
HMR_0349 | AMP + linolenoyl-CoA + PPi ⇌ ATP + CoA + linolenate | cytosol | 6.2.1.3 | LOC100473059 or ACSL3 or ACSL1 or SLC27A2 or ACSBG1 or ACSL5 or MEIKIN or ACSL6 or ACSL4 | -
HMR_0353 | (6Z,9Z,12Z,15Z)-octadecatetraenoyl-CoA + AMP + PPi ⇌ ATP + CoA + stearidonic acid | cytosol | 6.2.1.3 | LOC100473059 or ACSL3 or ACSL1 or SLC27A2 or ACSBG1 or ACSL5 or MEIKIN or ACSL6 or ACSL4 | -
HMR_0357 | (8Z,11Z,14Z,17Z)-eicosatetraenoyl-CoA + AMP + PPi ⇌ ATP + CoA + omega-3-arachidonic acid | cytosol | 6.2.1.3 | LOC100473059 or ACSL3 or ACSL1 or SLC27A2 or ACSBG1 or ACSL5 or MEIKIN or ACSL6 or ACSL4 | -
HMR_0361 | (5Z,8Z,11Z,14Z,17Z)-eicosapentaenoyl-CoA + AMP + PPi ⇌ ATP + CoA + EPA | cytosol | 6.2.1.3 | LOC100473059 or ACSL3 or ACSL1 or SLC27A2 or ACSBG1 or ACSL5 or MEIKIN or ACSL6 or ACSL4 | 10479480, 9784915
HMR_0365 | (7Z,10Z,13Z,16Z,19Z)-docosapentaenoyl-CoA + AMP + PPi ⇌ ATP + CoA + DPA | cytosol | 6.2.1.3 | LOC100473059 or ACSL3 or ACSL1 or SLC27A2 or ACSBG1 or ACSL5 or MEIKIN or ACSL6 or ACSL4 | -
HMR_0369 | (9Z,12Z,15Z,18Z,21Z)-TPA + ATP + CoA ⇌ (9Z,12Z,15Z,18Z,21Z)-tetracosapentaenoyl-CoA + AMP + PPi | cytosol | 6.2.1.3 | LOC100473059 or ACSL3 or ACSL1 or SLC27A2 or ACSBG1 or ACSL5 or MEIKIN or ACSL6 or ACSL4 | -
HMR_0373 | (6Z,9Z,12Z,15Z,18Z,21Z)-THA + ATP + CoA ⇌ (6Z,9Z,12Z,15Z,18Z,21Z)-tetracosahexaenoyl-CoA + AMP + PPi | cytosol | 6.2.1.3 | LOC100473059 or ACSL3 or ACSL1 or SLC27A2 or ACSBG1 or ACSL5 or MEIKIN or ACSL6 or ACSL4 | 9784915
HMR_0377 | (4Z,7Z,10Z,13Z,16Z,19Z)-docosahexaenoyl-CoA + AMP + PPi ⇌ ATP + CoA + DHA | cytosol | 6.2.1.3 | LOC100473059 or ACSL3 or ACSL1 or SLC27A2 or ACSBG1 or ACSL5 or MEIKIN or ACSL6 or ACSL4 | -
HMR_0381: Long-Chain-Fatty-Acid Coenzyme A Ligase | (11Z,14Z,17Z)-eicosatrienoic acid + ATP + CoA ⇌ (11Z,14Z,17Z)-eicosatrienoyl-CoA + AMP + PPi | cytosol | 6.2.1.3 | LOC100473059 or ACSL3 or ACSL1 or SLC27A2 or ACSBG1 or ACSL5 or MEIKIN or ACSL6 or ACSL4 | -
HMR_0385: Long-Chain-Fatty-Acid Coenzyme A Ligase | 13,16,19-docosatrienoic acid + ATP + CoA ⇌ 13,16,19-docosatrienoyl-CoA + AMP + PPi | cytosol | 6.2.1.3 | LOC100473059 or ACSL3 or ACSL1 or SLC27A2 or ACSBG1 or ACSL5 or MEIKIN or ACSL6 or ACSL4 | -
HMR_0389: Long-Chain-Fatty-Acid Coenzyme A Ligase | 10,13,16,19-docosatetraenoic acid + ATP + CoA ⇌ 10,13,16,19-docosatetraenoyl-CoA + AMP + PPi | cytosol | 6.2.1.3 | LOC100473059 or ACSL3 or ACSL1 or SLC27A2 or ACSBG1 or ACSL5 or MEIKIN or ACSL6 or ACSL4 | -
HMR_0393: Long-Chain-Fatty-Acid Coenzyme A Ligase | 12,15,18,21-tetracosatetraenoic acid + ATP + CoA ⇌ 12,15,18,21-tetracosatetraenoyl-CoA + AMP + PPi | cytosol | 6.2.1.3 | LOC100473059 or ACSL3 or ACSL1 or SLC27A2 or ACSBG1 or ACSL5 or MEIKIN or ACSL6 or ACSL4 | -
HMR_0397 | AMP + linoleoyl-CoA + PPi ⇌ ATP + CoA + linoleate | cytosol | 6.2.1.3 | LOC100473059 or ACSL3 or ACSL1 or SLC27A2 or ACSBG1 or ACSL5 or MEIKIN or ACSL6 or ACSL4 | 8584017
HMR_0401 | AMP + gamma-linolenoyl-CoA + PPi ⇌ ATP + CoA + gamma-linolenate | cytosol | 6.2.1.3 | LOC100473059 or ACSL3 or ACSL1 or SLC27A2 or ACSBG1 or ACSL5 or MEIKIN or ACSL6 or ACSL4 | 8584017
HMR_0405 | AMP + dihomo-gamma-linolenoyl-CoA + PPi ⇌ ATP + CoA + dihomo-gamma-linolenate | cytosol | 6.2.1.3 | LOC100473059 or ACSL3 or ACSL1 or SLC27A2 or ACSBG1 or ACSL5 or MEIKIN or ACSL6 or ACSL4 | -
HMR_0409 | AMP + arachidonyl-CoA + PPi ⇌ arachidonate + ATP + CoA | cytosol | 6.2.1.3 | LOC100473059 or ACSL3 or ACSL1 or SLC27A2 or ACSBG1 or ACSL5 or MEIKIN or ACSL6 or ACSL4 | 8584017, 12525535, 11889465
HMR_0413 | (7Z,10Z,13Z,16Z)-docosatetraenoyl-CoA + AMP + PPi ⇌ adrenic acid + ATP + CoA | cytosol | 6.2.1.3 | LOC100473059 or ACSL3 or ACSL1 or SLC27A2 or ACSBG1 or ACSL5 or MEIKIN or ACSL6 or ACSL4 | -
HMR_0417 | (9Z,12Z,15Z,18Z)-TTA + ATP + CoA ⇌ (9Z,12Z,15Z,18Z)-tetracosatetraenoyl-CoA + AMP + PPi | cytosol | 6.2.1.3 | LOC100473059 or ACSL3 or ACSL1 or SLC27A2 or ACSBG1 or ACSL5 or MEIKIN or ACSL6 or ACSL4 | -
HMR_0421 | (6Z,9Z,12Z,15Z,18Z)-TPA + ATP + CoA ⇌ (6Z,9Z,12Z,15Z,18Z)-tetracosapentaenoyl-CoA + AMP + PPi | cytosol | 6.2.1.3 | LOC100473059 or ACSL3 or ACSL1 or SLC27A2 or ACSBG1 or ACSL5 or MEIKIN or ACSL6 or ACSL4 | 10479480, 9784915
HMR_0425 | (4Z,7Z,10Z,13Z,16Z)-DPA + ATP + CoA ⇌ (4Z,7Z,10Z,13Z,16Z)-docosapentaenoyl-CoA + AMP + PPi | cytosol | 6.2.1.3 | LOC100473059 or ACSL3 or ACSL1 or SLC27A2 or ACSBG1 or ACSL5 or MEIKIN or ACSL6 or ACSL4 | -
HMR_0429: Long-Chain-Fatty-Acid Coenzyme A Ligase | (11Z,14Z)-eicosadienoic acid + ATP + CoA ⇌ (11Z,14Z)-eicosadienoyl-CoA + AMP + PPi | cytosol | 6.2.1.3 | LOC100473059 or ACSL3 or ACSL1 or SLC27A2 or ACSBG1 or ACSL5 or MEIKIN or ACSL6 or ACSL4 | -
HMR_0433: Long-Chain-Fatty-Acid Coenzyme A Ligase | (13Z,16Z)-docosadienoic acid + ATP + CoA ⇌ (13Z,16Z)-docosadienoyl-CoA + AMP + PPi | cytosol | 6.2.1.3 | LOC100473059 or ACSL3 or ACSL1 or SLC27A2 or ACSBG1 or ACSL5 or MEIKIN or ACSL6 or ACSL4 | -
HMR_0437: Long-Chain-Fatty-Acid Coenzyme A Ligase | 10,13,16-docosatrienoyl-CoA + AMP + PPi ⇌ 10,13,16-docosatriynoic acid + ATP + CoA | cytosol | 6.2.1.3 | LOC100473059 or ACSL3 or ACSL1 or SLC27A2 or ACSBG1 or ACSL5 or MEIKIN or ACSL6 or ACSL4 | -